Clusters of the STRING functional association network
Organism: Moritella viscosa

Mixed, incl. Tetratricopeptide repeat, and Na+/H+ antiporter 1: MVIS_0433, MVIS_0464, MVIS_0465, nhaA, MVIS_1306, MVIS_1548, vieB, MVIS_3440, MVIS_4034, MVIS_4035
Mixed, incl. Tetratricopeptide repeat, and Phosphate ion binding: MVIS_0433, MVIS_1306, MVIS_3440, MVIS_4034, MVIS_4035
Mixed, incl. Protein adenylyltransferase SelO, and Regulation of protein localization: MVIS_1117, MVIS_1118, MVIS_1119, selO, MVIS_1122, MVIS_1123
Mixed, incl. Endodeoxyribonuclease activity, producing 5-phosphomonoesters, and Protein transporter activity: MVIS_0809, MVIS_0810, MVIS_0811, MVIS_0812, MVIS_0813
Mixed, incl. Negative regulation by symbiont of host apoptotic process, and Type II secretion system (T2SS), protein F: MVIS_0922, MVIS_0923, tadV, rcpC, MVIS_0926, MVIS_0927, tadZ, tadA, tadB, tadC, tadD, tadE, tadF, tadG, tadG-2, tadF-2, tadE-2, tadD-2, tadC-2, tadB-2, tadA-2, tadZ-2, MVIS_2936, MVIS_2937, rcpC-2, tadV-2, MVIS_2940, MVIS_3889, tadG-3, tadF-3, tadE-3, tadD-3, tadC-3, tadB-3, tadA-3, tadZ-3, MVIS_3898, rcpA, MVIS_3900, rcpC-3, tadV-3, MVIS_3903
Mixed, incl. Negative regulation by symbiont of host apoptotic process, and Type II secretion system (T2SS), protein F: tadG-2, tadF-2, tadE-2, tadD-2, tadC-2, tadB-2, tadA-2, tadZ-2, MVIS_2936, MVIS_2937, rcpC-2, tadV-2, MVIS_2940, MVIS_3889, tadG-3, tadF-3, tadE-3, tadD-3, tadC-3, tadB-3, tadA-3, tadZ-3, MVIS_3898, rcpA, MVIS_3900, rcpC-3, tadV-3, MVIS_3903
Mixed, incl. Pilus formation protein, N-terminal, and Negative regulation by symbiont of host apoptotic process: MVIS_3889, tadG-3, tadF-3, tadE-3, tadD-3, tadC-3, tadB-3, tadA-3, tadZ-3, MVIS_3898, rcpA, MVIS_3900, rcpC-3, tadV-3, MVIS_3903
Mixed, incl. Pilus formation protein, N-terminal, and Negative regulation by symbiont of host apoptotic process: tadG-3, tadE-3, tadD-3, tadC-3, tadB-3, tadA-3, tadZ-3, rcpA, MVIS_3900, rcpC-3
Type II secretion system (T2SS), protein F, and Secretion by the type IV secretion system: tadC-3, tadB-3, tadA-3, tadZ-3, rcpA
Mixed, incl. Negative regulation by symbiont of host apoptotic process, and Type II secretion system (T2SS), protein F: tadG-2, tadF-2, tadE-2, tadD-2, tadC-2, tadB-2, tadA-2, tadZ-2, MVIS_2936, MVIS_2937, rcpC-2, tadV-2, MVIS_2940
Mixed, incl. Type II secretion system (T2SS), protein F, and Flp/Fap pilin component: tadC-2, tadB-2, tadA-2, MVIS_2937, rcpC-2, tadV-2, MVIS_2940
Mixed, incl. Type II secretion system (T2SS), protein F, and Flp/Fap pilin component: MVIS_0923, tadV, rcpC, MVIS_0926, tadZ, tadA, tadB, tadC, tadD, tadE
Type II secretion system (T2SS), protein F, and Secretion by the type IV secretion system: MVIS_0926, tadZ, tadA, tadB, tadC
Ribosomal small subunit binding, and Universal stress protein A family: MVIS_0201, rmf, MVIS_2323, MVIS_3493, MVIS_3519, MVIS_4220
Mixed, incl. Chalcone isomerase, and ATP synthase I chain: atpI-2, MVIS_1027, MVIS_1028, MVIS_1029, MVIS_1031
Mixed, incl. Oxidoreductase, molybdopterin-binding domain superfamily, and Rhodanese Homology Domain: MVIS_2659, MVIS_2660, MVIS_2661, MVIS_2662, MVIS_2663
O-Antigen nucleotide sugar biosynthesis, and Glycosyl transferases group 1: MVIS_1313, MVIS_1314, wecC, wecB, MVIS_1956, MVIS_1959, MVIS_2395, MVIS_2486, MVIS_2567, MVIS_2687, rmlD, rmlC, rmlA, rmlB, MVIS_2692, MVIS_2693, MVIS_2694, MVIS_3259, galU, MVIS_3747, ugd, MVIS_3749, neuB, flmD, neuA, flmB, MVIS_3754, MVIS_3755, MVIS_3756, MVIS_3757, wecA, ugd-2, rfbB, MVIS_3763, manC, fcl, gmd, MVIS_3768, MVIS_3769, flmB-2, MVIS_3778, MVIS_3779, MVIS_3780, MVIS_3781, siaC, siaB, MVIS_3787
O-Antigen nucleotide sugar biosynthesis, and Glycosyl transferases group 1: MVIS_1313, MVIS_1314, MVIS_1956, MVIS_1959, MVIS_2395, MVIS_2567, MVIS_2687, rmlD, rmlC, rmlA, rmlB, MVIS_2692, MVIS_2693, MVIS_2694, MVIS_3259, galU, MVIS_3747, ugd, MVIS_3749, MVIS_3756, MVIS_3757, ugd-2, rfbB, MVIS_3763, manC
O-Antigen nucleotide sugar biosynthesis, and Glycosyltransferase like family 2: MVIS_1314, MVIS_2395, MVIS_2567, MVIS_2687, rmlD, rmlC, rmlA, rmlB, MVIS_2692, MVIS_2693, MVIS_2694, MVIS_3259, galU, MVIS_3747, ugd, ugd-2, rfbB, MVIS_3763, manC
O-Antigen nucleotide sugar biosynthesis, and Protein glycosylation: MVIS_2395, MVIS_2567, MVIS_2687, rmlD, rmlC, rmlA, rmlB, MVIS_2692, MVIS_2693, MVIS_2694, galU, MVIS_3747, ugd, ugd-2
Polyketide sugar unit biosynthesis: rmlD, rmlC, rmlA, rmlB, MVIS_2692
Galactose metabolism, and UDP-glucuronate metabolic process: MVIS_2395, MVIS_2567, galU, MVIS_3747, ugd, ugd-2
Glycosyltransferase like family 2, and Alpha-D-phosphohexomutase superfamily: MVIS_1314, MVIS_3259, rfbB, MVIS_3763, manC
Glycosyl transferases group 1: MVIS_1313, MVIS_1956, MVIS_1959, MVIS_3749, MVIS_3756, MVIS_3757
Mixed, incl. O-Antigen nucleotide sugar biosynthesis, and NeuB family: wecC, wecB, MVIS_2486, neuB, flmD, neuA, flmB, MVIS_3754, wecA, flmB-2, MVIS_3781, siaC, siaB, MVIS_3787
Mixed, incl. Potassium transport, and NusB family: thiI, def-2, fmt, rsmB, trkA, trkH
Mixed, incl. NeuB family, and Cytidylyltransferase: neuB, flmD, neuA, flmB, MVIS_3754
Mixed, incl. O antigen metabolic process, and UDP-N-acetylglucosamine 2-epimerase: wecC, wecB, MVIS_2486, wecA, MVIS_3787
Mixed, incl. Protein tyrosine kinase activity, and SLBB domain: MVIS_1455, MVIS_2026, MVIS_2028, MVIS_2029, MVIS_2311, MVIS_2312, MVIS_2313, MVIS_2314, MVIS_2316, MVIS_2317, MVIS_2334, MVIS_2335, MVIS_2336, MVIS_2337, MVIS_2338, MVIS_2339, MVIS_2340, exoM, MVIS_3513, wzc, wzb, wza, MVIS_4257, MVIS_4258, MVIS_4259
Mixed, incl. Peptidyl-tyrosine modification, and SLBB domain: MVIS_2311, MVIS_2312, MVIS_2313, MVIS_2314, MVIS_2316, MVIS_2317, exoM, wzc, wzb, wza, MVIS_4257, MVIS_4258, MVIS_4259
Mixed, incl. Putative beta-barrel porin 2, and Peptidyl-tyrosine modification: MVIS_2311, MVIS_2312, MVIS_2313, MVIS_2314, MVIS_4257, MVIS_4258, MVIS_4259
Mixed, incl. Glycosyltransferase 2-like, and Protein tyrosine kinase activity: MVIS_1455, MVIS_2026, MVIS_2028, MVIS_2029, MVIS_2334, MVIS_2335, MVIS_2336, MVIS_2337, MVIS_2338, MVIS_2339, MVIS_2340, MVIS_3513
Mixed, incl. Bacterial sugar transferase, and Hexapeptide transferase, conserved site: MVIS_2334, MVIS_2335, MVIS_2336, MVIS_2338, MVIS_2339
Mixed, incl. Cellulose biosynthesis protein BcsQ, and STAS domain: MVIS_1455, MVIS_2026, MVIS_2028, MVIS_2029, MVIS_3513
Mostly uncharacterized, incl. Glycoside hydrolase/deacetylase, beta/alpha-barrel, and Glycosyltransferase subfamily 4-like, N-terminal domain: MVIS_0091, rraA1, MVIS_0177, MVIS_0178, MVIS_0179, MVIS_0803, MVIS_0949, MVIS_1069, MVIS_1937, MVIS_1938, MVIS_1939, MVIS_1940, MVIS_1941, MVIS_1942, MVIS_1943, MVIS_1944, MVIS_1945, MVIS_1949, MVIS_1950, MVIS_1951, MVIS_1952, MVIS_1953, MVIS_1954, MVIS_1955, MVIS_1957, MVIS_1958, MVIS_1960, MVIS_1961, MVIS_1962, MVIS_2713, MVIS_2921, MVIS_3216
Mostly uncharacterized, incl. Glycosyltransferase subfamily 4-like, N-terminal domain, and Suppression of phagosomal maturation: MVIS_0091, MVIS_0803, MVIS_0949, MVIS_1069, MVIS_1939, MVIS_1940, MVIS_1941, MVIS_1942, MVIS_1943, MVIS_1944, MVIS_1945, MVIS_1949, MVIS_1950, MVIS_1951, MVIS_1952, MVIS_1953, MVIS_1954, MVIS_1955, MVIS_1957, MVIS_1958, MVIS_1960, MVIS_1961, MVIS_1962, MVIS_2713, MVIS_2921, MVIS_3216
Mostly uncharacterized, incl. Glycosyltransferase subfamily 4-like, N-terminal domain, and MatE: MVIS_0091, MVIS_1939, MVIS_1940, MVIS_1941, MVIS_1942, MVIS_1943, MVIS_1944, MVIS_1945, MVIS_1949, MVIS_1950, MVIS_1951, MVIS_1953, MVIS_1954, MVIS_1960, MVIS_1961, MVIS_1962, MVIS_2921
Mixed, incl. Glycosyltransferase subfamily 4-like, N-terminal domain, and MatE: MVIS_0091, MVIS_1949, MVIS_1950, MVIS_1951, MVIS_1953, MVIS_1954, MVIS_1960, MVIS_1961, MVIS_1962, MVIS_2921
Glycosyltransferase subfamily 4-like, N-terminal domain, and MatE: MVIS_1953, MVIS_1954, MVIS_1960, MVIS_1961, MVIS_1962
Mixed, incl. GTPase HflX, and IPP transferase: miaA, miaA-2, hfq, hflX, hflK, hflC, hflX-2, ftsH, miaB, MVIS_3911, ybeY, MVIS_3913
